Redox homeostasis > thiol-based redox regulation > thioredoxin activities > atypical thioredoxin (ACHT)
Brachypodium distachyon, MapMan bin assignment (PLAZA 5.0)

Identifier: 10.4.3.5
Parent bin: Redox homeostasis > thiol-based redox regulation > thioredoxin activities

Genes assigned to this bin (3):
- LOC100826346 (thioredoxin-like 2, chloroplastic)
- LOC100836377 (thioredoxin-like 1-2, chloroplastic)
- LOC100825075 (thioredoxin-like 1-1, chloroplastic)
